Pathway: Ether lipid metabolism - Rhodanobacter glycinis
KEGG pathway rgl00565
Organism: Rhodanobacter glycinis (Prokaryotes > Bacteria > other Gammaproteobacteria > Rhodanobacter)
The steps and any description are KEGG's general ones. This genome's genes are matched to them by orthology.
Only part of this genome's gene assignments is listed here.
Class: Metabolism > Lipid metabolism

Reactions:
  O-1-Alk-1-enyl-2-acyl-sn-glycero-3-phosphoethanolamine => 1-(1-Alkenyl)-sn-glycero-3-phosphoethanolamine. O-1-Alk-1-enyl-2-acyl-sn-glycero-3-phosphoethanolamine + H2O <=> 1-(1-Alkenyl)-sn-glycero-3-phosphoethanolamine + Carboxylate (R07379, EC 3.1.1.4). Catalysed by phospholipase A1/A2: CS053_07225.
  1-Radyl-2-acyl-sn-glycero-3-phosphocholine => 1-Organyl-2-lyso-sn-glycero-3-phosphocholine. 1-Radyl-2-acyl-sn-glycero-3-phosphocholine + H2O <=> 1-Organyl-2-lyso-sn-glycero-3-phosphocholine + Carboxylate (R07387, EC 3.1.1.4). Catalysed by phospholipase A1/A2: CS053_07225.
